A KEGG organism pathway
Organism: Mus musculus (house mouse) (Eukaryotes > Animals > Mammals > Rodents)

[Interactions and regulation]
- Zfp143/Zfp523 binds Hcfc1.
- Zfp143/Zfp523 is linked to Thap11 (relation type not given).
- Hcfc1 induces expression of Mmachc.
- Mmab activates Cob(II)alamin by binding.
- Cobamide coenzyme activates Mmut.
- Cobamide coenzyme binds Mmaa.
- Mmaa binds Mmut.
- Cblif binds Cyanocobalamin/Methylcobalamin/Cobamide coenzyme.
- Tcn2 binds Cyanocobalamin/Methylcobalamin/Cobamide coenzyme.
- Tcn2 binds Cd320.
- Cd320 binds Tcn2.
- Tcn2 dissociates from Cyanocobalamin/Methylcobalamin/Cobamide coenzyme.
- Hydroxocobalamin/Cyanocobalamin/Methylcobalamin activates Mmachc by binding.
- Cob(II)alamin binds Mmadhc.
- Cob(II)alamin activates Mmadhc by binding.
- Mmadhc changes state to Cob(II)alamin.
- [Methionine synthase]-cob(II)alamin activates Mtrr by binding.

[Genes]
- Mmadhc (109129): cobalamin trafficking protein CblD isoform 1 [K26006]
- Mmaa (109136): methylmalonic aciduria type A homolog, mitochondrial isoform a precursor [K07588; EC 3.6.5.-]
- Cblif (14603): cobalamin binding intrinsic factor precursor [K14615]
- Hcfc1 (15161): host cell factor 1 isoform 2 precursor [K14966]
- Mmut (17850): methylmalonyl-CoA mutase, mitochondrial precursor [K01847; EC 5.4.99.2]
- Prdx1 (18477): peroxiredoxin-1 [K13279; EC 1.11.1.24]
- Abcd4 (19300): lysosomal cobalamin transporter ABCD4 [K05678; EC 7.6.2.8]
- Zfp143 (20841): zinc finger protein 143 isoform 1 [K20828]
- Mtrr (210009): methionine synthase reductase [K00597; EC 1.16.1.8]
- Tcn2 (21452): transcobalamin-2 precursor [K14619]
- Zfp523 (224656): zinc finger protein 76 isoform 1 [K20828]
- Mtr (238505): methionine synthase [K00548; EC 2.1.1.13]
- Cd320 (54219): CD320 antigen isoform 1 precursor [K06734]
- Thap11 (59016): THAP domain-containing protein 11 [K23211]
- Mmachc (67096): cyanocobalamin reductase / alkylcobalamin dealkylase [K14618; EC 1.16.1.6, 2.5.1.151]
- Lmbrd1 (68421): lysosomal cobalamin transport escort protein LMBD1 isoform 1 [K14617]
- Mmab (77697): corrinoid adenosyltransferase MMAB isoform 1 precursor [K00798; EC 2.5.1.17]

This pathway is Cobalamin transport and metabolism - Mus musculus (house mouse).
KEGG pathway mmu04980
Class: Organismal Systems > Digestive system
